Protoheme biosynthesis in Candidatus Kurthia intestinigallinarum

Class: Porphyrin-containing compound metabolism. Proteins placed by automatic annotation (unreviewed entries).

Member: coproporphyrinogen III oxidase (coproporphyrin-forming) (EC 1.3.3.15). Genes: QI30_13990 (A0A433RRZ8), QI30_03770 (A0A433RX57)
  coproporphyrinogen III + 3 O2 = coproporphyrin III + 3 H2O2 [RHEA:43436]
Member: coproporphyrin ferrochelatase (EC 4.99.1.9). Genes: cpfC (QI30_13985, A0A433RRM2)
  Fe-coproporphyrin III + 2 H(+) = coproporphyrin III + Fe(2+) [RHEA:49572]
